Protein biosynthesis > organelle machinery > plastidial ribosome > large ribosomal subunit proteome > component psRPL21
Asparagus officinalis, MapMan bin assignment (PLAZA 5.0)

Identifier: 17.7.2.1.19
Parent bin: Protein biosynthesis > organelle machinery > plastidial ribosome > large ribosomal subunit proteome

Genes assigned to this bin (1):
- evm.TU.AsparagusV1_08.1853.V1.1
